Betaine biosynthesis via choline pathway in Roseovarius halotolerans

Class: Amine and polyamine biosynthesis. Proteins placed by automatic annotation (unreviewed entries).

Sub-pathway: betaine aldehyde from choline (cytochrome c reductase route)
Step 1 of 1: choline dehydrogenase (EC 1.1.99.1). Genes: betA (ROH8110_01706, A0A1X6YXS6)
  choline + A = betaine aldehyde + AH2 [RHEA:17433]

Not placed at a step:
Other members. Genes: betI (ROH8110_01709, A0A1X6YXT8)
